Cell division > meiotic recombination > meiotic crossover > class I interference-sensitive crossover pathway > PP4 phosphatase complex > regulatory component PP4R2
Physcomitrium patens, MapMan bin assignment (MapMan store resource 542)

Identifier: 13.3.5.1.11.2
Parent bin: Cell division > meiotic recombination > meiotic crossover > class I interference-sensitive crossover pathway > PP4 phosphatase complex

Genes assigned to this bin (1):
- pp3c20_5600v3.1
